Pathway: Tryptophan metabolism - Comamonas resistens
KEGG pathway crj00380
Organism: Comamonas resistens (Prokaryotes > Bacteria > Betaproteobacteria > Comamonas)
Genes are placed on KEGG's reference pathway by orthology. The organism may not use every step.
Class: Metabolism > Amino acid metabolism

Reactions
L-Tryptophan => L-Formylkynurenine. L-Tryptophan + Oxygen <=> L-Formylkynurenine (R00678, EC 1.13.11.11). Catalysed by tryptophan 2,3-dioxygenase: kynA (QMY55_18000).
L-Formylkynurenine => L-Kynurenine. L-Formylkynurenine + H2O <=> Formate + L-Kynurenine (R01959, EC 3.5.1.9). Catalysed by arylformamidase: kynB (QMY55_17980).
3-Hydroxy-L-kynurenine => 3-Hydroxyanthranilate. 3-Hydroxy-L-kynurenine + H2O <=> 3-Hydroxyanthranilate + L-Alanine (R02668, EC 3.7.1.3). Catalysed by kynureninase: kynU (QMY55_17985).
3-Hydroxyanthranilate => Cinnavalininate. 2 3-Hydroxyanthranilate + 4 Oxygen <=> Cinnavalininate + 2 Superoxide + 2 Hydrogen peroxide + 2 H+ (R02670, EC 1.11.1.21). Catalysed by catalase-peroxidase: katG (QMY55_11240).
Indole-3-acetaldehyde => Indole-3-acetate. Indole-3-acetaldehyde + NAD+ + H2O <=> Indole-3-acetate + NADH + H+ (R02678, EC 1.2.1.3). Catalysed by aldehyde dehydrogenase (NAD+): QMY55_01005.
(Indol-3-yl)acetamide => Indole-3-acetate. (Indol-3-yl)acetamide + H2O <=> Indole-3-acetate + Ammonia (R03096, EC 3.5.1.4). Catalysed by amidase: QMY55_22620.
3-Indoleacetonitrile => (Indol-3-yl)acetamide. (Indol-3-yl)acetamide <=> 3-Indoleacetonitrile + H2O (R04020, EC 4.2.1.84). Catalysed by nitrile hydratase subunit alpha: nthA (QMY55_22665); nitrile hydratase subunit beta: nthB (QMY55_22660).
L-Formylkynurenine => Formylanthranilate. L-Formylkynurenine + H2O <=> Formylanthranilate + L-Alanine (R03936, EC 3.7.1.3). Catalysed by kynureninase: kynU.
Formylanthranilate => Anthranilate. Formylanthranilate + H2O <=> Formate + Anthranilate (R00988, EC 3.5.1.9). Catalysed by arylformamidase: kynB.
L-Kynurenine => Anthranilate. L-Kynurenine + H2O <=> Anthranilate + L-Alanine (R00987, EC 3.7.1.3). Catalysed by kynureninase: kynU.
2-Oxoadipate => Glutaryl-CoA. 2-Oxoadipate + CoA + NAD+ <=> Glutaryl-CoA + CO2 + NADH + H+ (R01933, EC 1.2.1.-). Catalysed by dihydrolipoyl dehydrogenase: lpdA (QMY55_11555), lpdA (QMY55_13245), QMY55_22790; 2-oxoglutarate dehydrogenase E2 component (dihydrolipoamide succinyltransferase): odhB (QMY55_13250).
Glutaryl-CoA => Crotonoyl-CoA. Glutaryl-CoA + Electron-transferring flavoprotein <=> Crotonoyl-CoA + Reduced electron-transferring flavoprotein + CO2 (R02488, EC 1.3.8.6). Catalysed by glutaryl-CoA dehydrogenase: QMY55_17765.
Crotonoyl-CoA => (S)-3-Hydroxybutanoyl-CoA. (S)-3-Hydroxybutanoyl-CoA <=> Crotonoyl-CoA + H2O (R03026, EC 4.2.1.17). Catalysed by enoyl-CoA hydratase: QMY55_06910, QMY55_20010.
Acetoacetyl-CoA => Acetyl-CoA. 2 Acetyl-CoA <=> CoA + Acetoacetyl-CoA (R00238, EC 2.3.1.9). Catalysed by acetyl-CoA C-acetyltransferase: QMY55_00075, QMY55_02610, QMY55_06835, QMY55_06865, QMY55_09120, QMY55_10410, QMY55_10600, QMY55_12065, QMY55_14350, QMY55_14800.
5-Hydroxy-N-formylkynurenine => 5-Hydroxykynurenine. 5-Hydroxy-N-formylkynurenine + H2O <=> 5-Hydroxykynurenine + Formate (R04911, EC 3.5.1.9). Catalysed by arylformamidase: kynB.
5-Hydroxyindoleacetaldehyde => 5-Hydroxyindoleacetate. 5-Hydroxyindoleacetaldehyde + NAD+ + H2O <=> 5-Hydroxyindoleacetate + H+ + NADH (R04903, EC 1.2.1.3). Catalysed by aldehyde dehydrogenase (NAD+): QMY55_01005.
